Organism: Thryothorus ludovicianus. Proteins placed by automatic annotation (unreviewed entries).

Sub-pathway: S-adenosyl-L-methionine from L-methionine
Step 1 of 1: methionine adenosyltransferase (EC 2.5.1.6). Genes: Mat1a (THRLUD_R08290, A0A7K7YN76), Mat2a (THRLUD_R04836, A0A7K7YW96)
  L-methionine + ATP + H2O = S-adenosyl-L-methionine + phosphate + diphosphate [RHEA:21080]

Not placed at a step:
Other members. Genes: Mat2b (THRLUD_R05405, A0A7K7YNK0)

Pathway: S-adenosyl-L-methionine biosynthesis (amino-acid biosynthesis) in Thryothorus ludovicianus.
